TRNA-queuosine biosynthesis in Staphylococcus saprophyticus subsp. saprophyticus ATCC 15305 = NCTC 7292

Class: tRNA modification. Proteins placed by automatic annotation (unreviewed entries).

Member: tRNA-guanosine(34) preQ1 transglycosylase (EC 2.4.2.29). Genes: tgt (SSP1120, Q49Y77)
  7-aminomethyl-7-carbaguanine + guanosine(34) in tRNA = 7-aminomethyl-7-carbaguanosine(34) in tRNA + guanine [RHEA:24104]
